Organism: Oropetium thomaeum
Source: OthomaeumCyc enzyme list, placed on PMN pathways by enzyme name (computationally predicted pathway/genome database)

Reactions in order:
1. pyruvate + NADH + H+ <=> (S)-lactate + NAD+ (EC 1.1.1.27)
   enzyme: L-lactate dehydrogenase, encoded by Oropetium_20150105_25721
   enzyme: lactate dehydrogenase, encoded by Oropetium_20150105_09516

Genes (2): Oropetium_20150105_25721, Oropetium_20150105_09516

The pathway described above is: pyruvate fermentation to (S)-lactate

Identifier: PWY-5481
Synonyms: pyruvic acid fermentation to L-lactic acid
Pathway class: Pyruvate Fermentation to Lactate
Evidence in the reference record: computational

Summary (from the reference record of this pathway):
Pyruvate, the final product of glycolysis, is often converted to lactate in the absence of oxygen. The reaction helps the organism alleviate excess of reducing power in the form of NADH. The enzyme catalyzing this reaction, lactate dehydrogenase, is found in most organisms, including both prokaryotes and eukaryotes. Although there is evidence for protein with similarity to lactate dehydrogenase in Arabidopsis, the biochemical activity and biological importance of this enzyme has not been characterized in this species. But, there is evidence that lactose dehydrogenase transcripts are up-regulated in other plant species, such as tomato, under anoxic conditions. An accompanying rise in lactate dehydrogenase activity occurs under these conditions [PMID 9426593]. pyruvate, the final product of glycolysis, is often converted to lactate in the absence of oxygen. The reaction helps the organism alleviate excess of reducing power in the form of NADH. The enzyme catalyzing this reaction, lactate dehydrogenase, is found in most organisms, including both prokaryotes and eukaryotes.
